Histidine biosynthesis in Thalassomonas viridans XOM25

Genome GCF_000948985.2 (Gammaproteobacteria); 10 of 11 orthologous groups present.

- PrsA, Phosphoribosylpyrophosphate synthetase (COG0462; EC 2.7.6.1): SG34_RS08390 (WP_084723946.1, 315 aa), SG34_RS08685 (WP_084724121.1, 296 aa)
  D-ribose 5-phosphate + ATP = 5-phospho-alpha-D-ribose 1-diphosphate + AMP + H(+)
- HisG, ATP phosphoribosyltransferase (COG0040; EC 2.4.2.17): SG34_RS19435 (WP_044840979.1, 299 aa)
  1-(5-phospho-beta-D-ribosyl)-ATP + diphosphate = 5-phospho-alpha-D-ribose 1-diphosphate + ATP
- HisI2, Phosphoribosyl-ATP pyrophosphohydrolase (COG0140; EC 3.6.1.31): SG34_RS19470 (WP_044840986.1, 206 aa)
  1-(5-phospho-beta-D-ribosyl)-ATP + H2O = 1-(5-phospho-beta-D-ribosyl)-5'-AMP + diphosphate + H(+)
- HisI1, Phosphoribosyl-AMP cyclohydrolase (COG0139; EC 3.5.4.19): SG34_RS19470 (WP_044840986.1, 206 aa)
  1-(5-phospho-beta-D-ribosyl)-5'-AMP + H2O = 1-(5-phospho-beta-D-ribosyl)-5-[(5-phospho-beta-D-ribosylamino)methylideneamino]imidazole-4-carboxamide
- HisA, Phosphoribosylformimino-5-aminoimidazole carboxamide ribonucleotide (ProFAR) isomerase (COG0106; EC 5.3.1.16): SG34_RS19460 (WP_044840984.1, 245 aa)
  1-(5-phospho-beta-D-ribosyl)-5-[(5-phospho-beta-D-ribosylamino)methylideneamino]imidazole-4-carboxamide = 5-[(5-phospho-1-deoxy-D-ribulos-1-ylimino)methylamino]-1-(5-phospho-beta-D-ribosyl)imidazole-4-carboxamide
- HisF, Imidazole glycerol-phosphate, synthase subunit (COG0107; EC 4.3.2.10): SG34_RS19465 (WP_044840985.1, 259 aa)
  5-[(5-phospho-1-deoxy-D-ribulos-1-ylimino)methylamino]-1-(5-phospho-beta-D-ribosyl)imidazole-4-carboxamide + L-glutamine = D-erythro-1-(imidazol-4-yl)glycerol 3-phosphate + 5-amino-1-(5-phospho-beta-D-ribosyl)imidazole-4-carboxamide + L-glutamate + H(+)
- HisH, Imidazole glycerol-phosphate synthase, glutamine amidotransferase subunit (COG0118; EC 4.3.2.10): SG34_RS19455 (WP_044840983.1, 199 aa)
  5-[(5-phospho-1-deoxy-D-ribulos-1-ylimino)methylamino]-1-(5-phospho-beta-D-ribosyl)imidazole-4-carboxamide + L-glutamine = D-erythro-1-(imidazol-4-yl)glycerol 3-phosphate + 5-amino-1-(5-phospho-beta-D-ribosyl)imidazole-4-carboxamide + L-glutamate + H(+)
- HisB2, Imidazole glycerol-phosphate dehydratase (COG0131; EC 4.2.1.19): SG34_RS19450 (WP_044840982.1, 356 aa)
  D-erythro-1-(imidazol-4-yl)glycerol 3-phosphate = 3-(imidazol-4-yl)-2-oxopropyl phosphate + H2O
- HisB1/GmhB, Histidinol phosphatase, HAD superfamily (COG0241; EC 3.1.3.15): SG34_RS11785 (WP_044842526.1, 192 aa), SG34_RS19450 (WP_044840982.1, 356 aa)
  L-histidinol phosphate + H2O = L-histidinol + phosphate
- HisD, Histidinol dehydrogenase (COG0141; EC 1.1.1.23): SG34_RS19440 (WP_044840980.1, 452 aa)
  L-histidinol + 2 NAD(+) + H2O = L-histidine + 2 NADH + 3 H(+)
Not found in this genome: HIS2 (COG1387)
